Pathway: Starch and sucrose metabolism - Kytococcus sedentarius
KEGG pathway kse00500
Organism: Kytococcus sedentarius (Prokaryotes > Bacteria > Actinomycetota > Kytococcus)
The steps and any description are KEGG's general ones. This genome's genes are matched to them by orthology.
Class: Metabolism > Carbohydrate metabolism

[Trehalose biosynthesis, D-glucose-1P => trehalose (module M00565, partly present)]
Step 1: D-Glucose 1-phosphate => ADP-glucose. ATP + D-Glucose 1-phosphate <=> Diphosphate + ADP-glucose (R00948, EC 2.7.7.27). Catalysed by glucose-1-phosphate adenylyltransferase: Ksed_14760.
Step 2: ADP-glucose => Amylose. Reaction R02421. No gene is listed for this step.
Step 3: Amylose <=> Starch (R02110, EC 2.4.1.18). Catalysed by 1,4-alpha-glucan branching enzyme: Ksed_09520.
Step 4: Starch => Maltodextrin. Starch + n H2O <=> (n+1) Maltodextrin (R11261, EC 3.2.1.68). Catalysed by isoamylase: Ksed_09570.
Step 5: Maltodextrin <=> 1-alpha-D-[(1->4)-alpha-D-Glucosyl](n-1)-alpha-D-glucopyranoside. Reaction R01824. No gene is listed for this step.
Step 6: 1-alpha-D-[(1->4)-alpha-D-Glucosyl](n-1)-alpha-D-glucopyranoside => alpha,alpha-Trehalose. Reaction R11256. No gene is listed for this step.

[Further reactions]
D-Glucose 1-phosphate => UDP-glucose. UTP + D-Glucose 1-phosphate <=> Diphosphate + UDP-glucose (R00289, EC 2.7.7.9). Catalysed by UTP--glucose-1-phosphate uridylyltransferase: Ksed_23880.
D-Glucose => D-Glucose 6-phosphate. ATP + D-Glucose <=> ADP + D-Glucose 6-phosphate (R00299, EC 2.7.1.2). Catalysed by glucokinase: Ksed_16120.
alpha,alpha-Trehalose => D-Glucose + beta-D-Glucose 1-phosphate. alpha,alpha-Trehalose + Orthophosphate <=> D-Glucose + beta-D-Glucose 1-phosphate (R02727, EC 2.4.1.64). Catalysed by alpha,alpha-trehalose phosphorylase: Ksed_20570.
D-Glucose 6-phosphate <=> D-Fructose 6-phosphate (R00771, EC 5.3.1.9). Catalysed by glucose-6-phosphate isomerase: Ksed_13190.
UDP-glucose + D-Glucose 6-phosphate => alpha,alpha'-Trehalose 6-phosphate. UDP-glucose + alpha-D-Glucose 6-phosphate <=> UDP + alpha,alpha'-Trehalose 6-phosphate (R02737, EC 2.4.1.15). Catalysed by trehalose 6-phosphate synthase: Ksed_03840.
alpha,alpha'-Trehalose 6-phosphate => alpha,alpha-Trehalose. alpha,alpha'-Trehalose 6-phosphate + H2O <=> alpha,alpha-Trehalose + Orthophosphate (R02778, EC 3.1.3.12). Catalysed by trehalose 6-phosphate phosphatase: Ksed_03830.
alpha,alpha-Trehalose => alpha,alpha'-Trehalose 6-phosphate. alpha,alpha-Trehalose + Protein N(pi)-phospho-L-histidine <=> alpha,alpha'-Trehalose 6-phosphate + Protein histidine (R02780, EC 2.7.1.201). Catalysed by sugar PTS system EIIA component: Ksed_16940.
alpha-Maltose 1-phosphate => Amylose. alpha-Maltose 1-phosphate + Amylose(n) <=> Orthophosphate + Amylose(n+2) (R09994, EC 2.4.99.16). Catalysed by starch synthase (maltosyl-transferring): Ksed_09540.
Starch <=> Dextrin + Maltose (R02112, EC 3.2.1.1). Catalysed by maltose alpha-D-glucosyltransferase / alpha-amylase: Ksed_09530.
Maltose => D-Glucose. Maltose + H2O <=> 2 D-Glucose (R00028, EC 3.2.1.20). Catalysed by alpha-glucosidase: Ksed_08990.
Maltose <=> alpha,alpha-Trehalose (R01557, EC 5.4.99.16). Catalysed by maltose alpha-D-glucosyltransferase / alpha-amylase: Ksed_09530.
Maltose => Maltose 6'-phosphate. Protein N(pi)-phospho-L-histidine + Maltose <=> Protein histidine + Maltose 6'-phosphate (R04111, EC 2.7.1.208). Catalysed by sugar PTS system EIIA component: Ksed_16940.
Maltodextrin => Maltose. Maltodextrin + H2O <=> Maltose (R11262, EC 3.2.1.1). Catalysed by maltose alpha-D-glucosyltransferase / alpha-amylase: Ksed_09530.
Sucrose => D-Glucose + D-Fructose. Sucrose + H2O <=> D-Fructose + D-Glucose (R00801, EC 3.2.1.20). Catalysed by alpha-glucosidase: Ksed_08990.
D-Fructose => D-Fructose 6-phosphate. ATP + D-Fructose <=> ADP + D-Fructose 6-phosphate (R00760, EC 2.7.1.4). Catalysed by fructokinase: Ksed_20450.

[Compounds on the reference map, across all species]
UDP-glucose; D-Glucose; D-Fructose 6-phosphate; Sucrose; D-Glucose 6-phosphate; D-Fructose; D-Glucose 1-phosphate; Cellobiose; Maltose; Isomaltose; Starch; Dextran; GDP-glucose; ADP-glucose; CDP-glucose; beta-D-Glucose 1-phosphate; alpha,alpha'-Trehalose 6-phosphate; Amylose; Dextrin; Cellulose; beta-D-Glucoside; 1,3-beta-D-Glucan; Cyclomaltodextrin; alpha,alpha-Trehalose; alpha-D-Glucose 1,6-bisphosphate; Levanbiose; Cellodextrin; Maltodextrin; Sucrose 6'-phosphate; Maltose 6'-phosphate; (2,1-beta-D-Fructosyl)n; 6-Phospho-beta-D-glucosyl-(1,4)-D-glucose; 3-Ketosucrose; Levan; 1-alpha-D-[(1->4)-alpha-D-Glucosyl](n-1)-alpha-D-glucopyranoside; Sucrose 6-phosphate; alpha-Maltose 1-phosphate

[Related pathways]
Glycolysis / Gluconeogenesis; Mycolic acid biosynthesis; Amino sugar and nucleotide sugar metabolism
